L-alanine degradation via dehydrogenase pathway in Methylomicrobium album BG8

Class: Amino-acid degradation. Proteins placed by automatic annotation (unreviewed entries).

Sub-pathway: NH(3) and pyruvate from L-alanine
Step 1 of 1: alanine dehydrogenase (EC 1.4.1.1). Genes: Metal_2388 (H8GHF9)
  L-alanine + NAD(+) + H2O = pyruvate + NH4(+) + NADH + H(+) [RHEA:18405]
